A KEGG organism pathway
Organism: Cellulosimicrobium cellulans (Prokaryotes > Bacteria > Actinomycetota > Cellulosimicrobium)
The steps and any description are KEGG's general ones. This genome's genes are matched to them by orthology.

## Reactions
  2-Oxo-3-hydroxy-4-phosphobutanoate <=> O-Phospho-4-hydroxy-L-threonine. O-Phospho-4-hydroxy-L-threonine + 2-Oxoglutarate <=> 2-Oxo-3-hydroxy-4-phosphobutanoate + L-Glutamate (R05085, EC 2.6.1.52). Catalysed by phosphoserine aminotransferase: CBR64_03645.
  Pyridoxine phosphate => Pyridoxal phosphate. Pyridoxine phosphate + Oxygen <=> Hydrogen peroxide + Pyridoxal phosphate (R00278, EC 1.4.3.5). Catalysed by pyridoxamine 5'-phosphate oxidase: CBR64_00615.
  D-Ribose 5-phosphate + D-Glyceraldehyde 3-phosphate + L-Glutamine => Pyridoxal phosphate. D-Ribose 5-phosphate + D-Glyceraldehyde 3-phosphate + L-Glutamine <=> Pyridoxal phosphate + L-Glutamate + 3 H2O + Orthophosphate (R10089, EC 4.3.3.6). Catalysed by pyridoxal 5'-phosphate synthase pdxS subunit: CBR64_17970; pyridoxal 5'-phosphate synthase pdxT subunit: CBR64_17985.
  O-Phospho-4-hydroxy-L-threonine => 4-Hydroxy-L-threonine. O-Phospho-4-hydroxy-L-threonine + H2O <=> 4-Hydroxy-L-threonine + Orthophosphate (R05086, EC 4.2.3.1). Catalysed by threonine synthase: CBR64_02000.
  Pyridoxal => Pyridoxal phosphate. ATP + Pyridoxal <=> ADP + Pyridoxal phosphate (R00174, EC 2.7.1.35). Catalysed by pyridoxine kinase: CBR64_20625.
  Pyridoxine <=> Pyridoxal. Pyridoxine + Oxygen <=> Pyridoxal + Hydrogen peroxide (R01711, EC 1.4.3.5). Catalysed by pyridoxamine 5'-phosphate oxidase: CBR64_00615.
  Pyridoxine => Pyridoxine phosphate. ATP + Pyridoxine <=> ADP + Pyridoxine phosphate (R01909, EC 2.7.1.35). Catalysed by pyridoxine kinase: CBR64_20625.
  Pyridoxamine phosphate => Pyridoxal phosphate. Pyridoxamine phosphate + H2O + Oxygen <=> Pyridoxal phosphate + Ammonia + Hydrogen peroxide (R00277, EC 1.4.3.5). Catalysed by pyridoxamine 5'-phosphate oxidase: CBR64_00615.
  Pyridoxamine <=> Pyridoxal. Pyridoxamine + H2O + Oxygen <=> Pyridoxal + Ammonia + Hydrogen peroxide (R01710, EC 1.4.3.5). Catalysed by pyridoxamine 5'-phosphate oxidase: CBR64_00615.
  Pyridoxamine => Pyridoxamine phosphate. ATP + Pyridoxamine <=> ADP + Pyridoxamine phosphate (R02493, EC 2.7.1.35). Catalysed by pyridoxine kinase: CBR64_20625.

This pathway is Vitamin B6 metabolism - Cellulosimicrobium cellulans.
KEGG pathway cceu00750
Class: Metabolism > Metabolism of cofactors and vitamins

## Modules complete in this genome
  Pyridoxal phosphate biosynthesis, R5P + glyceraldehyde-3P + glutamine => pyridoxal-P (M00916)
